23S rRNA modification in Chlamydia trachomatis DUW-3CX

Genome GCF_000008725.1 (Chlamydiota); 2 of 12 orthologous groups present.

- RlmK, 23S rRNA G2069 N7-methylase RlmK or C1962 C5-methylase RlmI (COG1092; EC 2.1.1.264): CT_404 (NP_219914.1, 275 aa)
- RluA, 23S rRNA- or tRNA-specific pseudouridine synthase RluA (COG0564; EC 5.4.99.28;EC 5.4.99.29): CT_106 (NP_219609.1, 303 aa), CT_658 (NP_220177.1, 334 aa)
Not found in this genome: RlmE (COG0293), RlmF (COG3129), RlmH (COG1576), RlmJ (COG2961), RlmL (COG0116), RlmM (COG2933), RlmN (COG0820), RlhA (COG0826), MrnC (COG1939), YhaM (COG3481)
